ATP-driven transport in Micromonospora cremea DSM 45599
Subsystem of EMBL GEMs Micromonospora cremea DSM 45599, a genome-scale metabolic model of Micromonospora cremea DSM 45599. It holds 3 reactions and 15 genes.
The model file names no subsystems; reactions are grouped by the subsystem or pathway that their identifiers have in BiGG, VMH, KEGG or MetaCyc, so a group may be only a fragment of its pathway.

1. L-arginine transport via ABC system (ARGabc), EC 3.6.3.21
   ATP [cytosol] + H2O [cytosol] + L-Arginine [extracellular space] => ADP [cytosol] + L-Arginine [cytosol] + H+ [cytosol] + Phosphate [cytosol]
   Genes: WP_074308430.1 and WP_074318348.1 and WP_074318349.1

2. Raffinose transport via ABC system (import) (RAFFabc)
   ATP [cytosol] + H2O [cytosol] + Raffinose [extracellular space] => ADP [cytosol] + H+ [cytosol] + Phosphate [cytosol] + Raffinose [cytosol]
   Genes: WP_074310597.1 and WP_074316664.1 and WP_074316665.1

3. L-threonine transport via ABC system (THRabc)
   ATP [cytosol] + H2O [cytosol] + L-Threonine [extracellular space] => ADP [cytosol] + H+ [cytosol] + Phosphate [cytosol] + L-Threonine [cytosol]
   Genes: (WP_074310891.1 and WP_074312872.1 and WP_074312875.1 and WP_074315464.1 and WP_074318529.1) or (WP_074312877.1 and WP_074312881.1 and WP_074318526.1 and WP_074318527.1 and WP_074318529.1)